A KEGG organism pathway
Organism: Opitutus terrae (Prokaryotes > Bacteria > Verrucomicrobiota > Opitutus)
Derived from the reference map by orthology, which does not show that the pathway is active here.

Reaction sequence 1 (genes listed for only part of it)
Step 1: Nitrate <=> Nitrite. Reaction R00798. No gene is listed for this step.
Step 2: Nitrite => Nitric oxide. Nitric oxide + H2O + Ferricytochrome c <=> Nitrite + Ferrocytochrome c + H+ (R00783, EC 1.7.2.1). Catalysed by nitrite reductase (NO-forming): Oter_1019. Alternatively: Nitric oxide + H2O + Oxidized azurin <=> Nitrite + Reduced azurin + H+ (R00785, EC 1.7.2.1). Catalysed by nitrite reductase (NO-forming): Oter_1019.
Step 3: Nitric oxide => Nitrous oxide. Reaction R00294. No gene is listed for this step.
Step 4: Nitrous oxide => Nitrogen. Nitrogen + 2 Ferricytochrome c + H2O <=> Nitrous oxide + 2 Ferrocytochrome c + 2 H+ (R02804, EC 1.7.2.4). Catalysed by nitrous-oxide reductase: Oter_1803.

Further reactions
  Nitrite => Ammonia. Ammonia + 2 H2O + 6 Oxidized ferredoxin <=> Nitrite + 6 Reduced ferredoxin + 6 H+ (R00790, EC 1.7.7.1). Catalysed by ferredoxin-nitrite reductase: Oter_1737.
  Nitrite => Ammonia. Ammonia + 2 H2O + 6 Ferricytochrome c <=> Nitrite + 6 Ferrocytochrome c + 6 H+ (R05712, EC 1.7.2.2). Catalysed by nitrite reductase (cytochrome c-552): Nitrite reductase (cytochrome (Oter_4608); cytochrome c nitrite reductase small subunit: Oter_4607.
  Ammonia => L-Glutamine. ATP + L-Glutamate + Ammonia <=> ADP + Orthophosphate + L-Glutamine (R00253, EC 6.3.1.2). Catalysed by glutamine synthetase: Oter_4568.
  L-Glutamate <=> Ammonia. L-Glutamate + NAD+ + H2O <=> 2-Oxoglutarate + Ammonia + NADH + H+ (R00243, EC 1.4.1.3). Catalysed by glutamate dehydrogenase (NAD(P)+): Oter_3619.
  L-Glutamate <=> Ammonia. L-Glutamate + NADP+ + H2O <=> 2-Oxoglutarate + Ammonia + NADPH + H+ (R00248, EC 1.4.1.13, 1.4.1.3, 1.4.1.4). Catalysed by glutamate dehydrogenase (NAD(P)+): Oter_3619; glutamate dehydrogenase (NADP+): Oter_0818; glutamate synthase (NADPH) large chain: Oter_0894; glutamate synthase (NADPH) small chain: Oter_0895.
  L-Glutamine => L-Glutamate. 2 L-Glutamate + NADP+ <=> L-Glutamine + 2-Oxoglutarate + NADPH + H+ (R00114, EC 1.4.1.13). Catalysed by glutamate synthase (NADPH) large chain: Oter_0894; glutamate synthase (NADPH) small chain: Oter_0895.
  CO2 => HCO3-. HCO3- + H+ <=> CO2 + H2O (R10092, EC 4.2.1.1). Catalysed by carbonic anhydrase: Oter_2031, Oter_2574, Oter_3303.
  2-Nitropropane => Nitrite. Ethylnitronate + Oxygen + Reduced FMN <=> Acetaldehyde + Nitrite + FMN + H2O (R00025, EC 1.13.12.16). Catalysed by nitronate monooxygenase: Oter_2392.

Other genes on the map
  Oter_1735: major facilitator superfamily MFS_1 [K02575]

This pathway is Nitrogen metabolism - Opitutus terrae.
KEGG pathway ote00910
Class: Metabolism > Energy metabolism
